# LOC104816586 targets

Organism: Tarenaya hassleriana
Source: PlantRegMap
Method: promoter motif matches that lie in conserved elements or pass the FunTFBS conservation filter

Targets with a functional binding site (FunTFBS) (9):
LOC104826146, LOC104806915, LOC104799689, LOC104824855, LOC104813811, LOC104799722, LOC104819285, LOC104800839, LOC104802487

Targets with a motif in a conserved element (41):
LOC104798476, LOC104799235, LOC104799580, LOC104799993, LOC104802468, LOC104803075, LOC104803227, LOC104804344, LOC104804552, LOC104805585, LOC104805697, LOC104805973, LOC104806367, LOC104808819, LOC104810454, LOC104811561, LOC104812819, LOC104813686, LOC104813787, LOC104813844, LOC104814036, LOC104818342, LOC104819184, LOC104819257, LOC104819443,
LOC104819843, LOC104819986, LOC104820301, LOC104820898, LOC104821035, LOC104821036, LOC104821068, LOC104822753, LOC104823051, LOC104823237, LOC104825035, LOC104826867, LOC104826870, LOC104827197, TRNAE-CUC, TRNAV-CAC

Product: transcription factor GAMYB-like
